Organism: Physcomitrium patens
Source: MapMan bin assignment (MapMan store resource 542)

Genes assigned to this bin (10):
pp3c14_11590v3.1, pp3c16_2720v3.1, pp3c1_32540v3.1, pp3c1_41480v3.1, pp3c20_5120v3.1, pp3c24_12080v3.1, pp3c25_1650v3.1, pp3c25_1655v3.1, pp3c2_2220v3.1, pp3c8_16440v3.1

MapMan bin: Protein modification > phosphorylation > TKL protein kinase superfamily > receptor-like protein kinase (RLCK-VI)
Identifier: 18.4.1.36
Parent bin: Protein modification > phosphorylation > TKL protein kinase superfamily
